Siroheme biosynthesis in Sediminihaliea albiluteola

Class: Porphyrin-containing compound metabolism. Proteins placed by automatic annotation (unreviewed entries).

Sub-pathway: precorrin-2 from uroporphyrinogen III
Step 1 of 1: uroporphyrinogen-III C-methyltransferase (EC 2.1.1.107); sirohydrochlorin ferrochelatase (EC 4.99.1.4); precorrin-2 dehydrogenase (EC 1.3.1.76). Genes: cobA (H2508_04060, A0A7W2YJ56)
  uroporphyrinogen III + 2 S-adenosyl-L-methionine = precorrin-2 + 2 S-adenosyl-L-homocysteine + H(+) [RHEA:32459]
  siroheme + 2 H(+) = sirohydrochlorin + Fe(2+) [RHEA:24360]
  precorrin-2 + NAD(+) = sirohydrochlorin + NADH + 2 H(+) [RHEA:15613]
